Ribosome 30S subunit in Psychromonas ingrahamii 37

Genome GCF_000015285.1 (Gammaproteobacteria); 21 of 21 orthologous groups present.

- RpsA, Ribosomal protein S1 (COG0539): PING_RS15525 (WP_011771269.1, 556 aa)
- RpsB, Ribosomal protein S2 (COG0052): PING_RS15330 (WP_011771232.1, 244 aa)
- RpsC, Ribosomal protein S3 (COG0092): PING_RS18175 (WP_011771749.1, 230 aa)
- RpsD, Ribosomal protein S4 or related protein (COG0522): PING_RS13490 (WP_011770889.1, 206 aa), PING_RS18085 (WP_011771734.1, 206 aa)
- RpsE, Ribosomal protein S5 (COG0098): PING_RS18120 (WP_041766691.1, 166 aa)
- RpsF, Ribosomal protein S6 (COG0360): PING_RS17670 (WP_011771655.1, 133 aa)
- RpsG, Ribosomal protein S7 (COG0049): PING_RS17780 (WP_011771675.1, 156 aa)
- RpsH, Ribosomal protein S8 (COG0096): PING_RS18135 (WP_011771741.1, 130 aa)
- RpsI, Ribosomal protein S9 (COG0103): PING_RS14825 (WP_011771134.1, 129 aa)
- RpsJ, Ribosomal protein S10 (COG0051): PING_RS18210 (WP_011771756.1, 103 aa)
- RpsK, Ribosomal protein S11 (COG0100): PING_RS13485 (WP_011770888.1, 129 aa)
- RpsL, Ribosomal protein S12 (COG0048): PING_RS17785 (WP_011771676.1, 124 aa)
- RpsM, Ribosomal protein S13 (COG0099): PING_RS13480 (WP_011770887.1, 118 aa)
- RpsN, Ribosomal protein S14 (COG0199): PING_RS18140 (WP_011771742.1, 101 aa)
- RpsO, Ribosomal protein S15P/S13E (COG0184): PING_RS04330 (WP_011769230.1, 89 aa)
- RpsP, Ribosomal protein S16 (COG0228): PING_RS17370 (WP_011771605.1, 82 aa)
- RpsQ, Ribosomal protein S17 (COG0186): PING_RS18160 (WP_011771746.1, 83 aa)
- RpsR, Ribosomal protein S18 (COG0238): PING_RS17680 (WP_011771657.1, 75 aa)
- RpsS, Ribosomal protein S19 (COG0185): PING_RS18185 (WP_011771751.1, 92 aa)
- RpsT, Ribosomal protein S20 (COG0268): PING_RS16875 (WP_011771513.1, 86 aa)
- RpsU, Ribosomal protein S21 (COG0828): PING_RS01690 (WP_011768738.1, 71 aa)
